# External stimuli response > light > UV-A/blue light > zeitlupe-mediated photoperception > regulator protein (GIGANTEA)

Organism: Lotus japonicus
Source: MapMan bin assignment (PLAZA 5.0)

Genes assigned to this bin (1):
- Lj5g0005273

Identifier: 26.1.2.3.2
Parent bin: External stimuli response > light > UV-A/blue light > zeitlupe-mediated photoperception
